One subsystem of EMBL GEMs Chlorobium tepidum TLS, a genome-scale metabolic model of Chlorobium tepidum TLS: 17 reactions and 19 genes.
The model file names no subsystems; reactions are grouped by the subsystem or pathway that their identifiers have in BiGG, VMH, KEGG or MetaCyc, so a group may be only a fragment of its pathway.

reaction | equation | compartment | EC | gene rule | PMID
Enolase | D-Glycerate 2-phosphate <-> H2O + Phosphoenolpyruvate | cytosol | 4.2.1.11 | NP_661051.1 | -
Pyruvate kinase | ADP + H+ + Phosphoenolpyruvate -> ATP + Pyruvate | cytosol | 2.7.1.40 | NP_662992.1 | -
Pyruvate-ferredoxin oxidoreductase | CoA + Pyruvate + 2 Oxidized ferredoxin -> Acetyl-CoA + CO2 + H+ + 2 Reduced ferredoxin | cytosol | 1.2.7.1, 1.2.7.11 | NP_662511.1 | -
Glycine-cleavage complex | NAD+ + Dihydrolipolprotein -> H+ + NADH + Lipoylprotein | cytosol | 1.8.1.4 | NP_662838.1 | -
Hexokinase (D-glucose:ATP) | ATP + D-Glucose -> ADP + D-Glucose 6-phosphate + H+ | cytosol | 2.7.1.2 | NP_662883.1 | -
Glucose-6-phosphate isomerase | D-Glucose 6-phosphate <-> D-Fructose 6-phosphate | cytosol | 5.3.1.9 | NP_661881.1 | -
Phosphofructokinase | ATP + D-Fructose 6-phosphate -> ADP + D-Fructose 1,6-bisphosphate + H+ | cytosol | 2.7.1.11 | NP_661154.1 | -
Fructose-bisphosphate aldolase | D-Fructose 1,6-bisphosphate <-> Dihydroxyacetone phosphate + Glyceraldehyde 3-phosphate | cytosol | 4.1.2.13 | NP_661944.1 or NP_662652.1 | -
Triose-phosphate isomerase | Dihydroxyacetone phosphate <-> Glyceraldehyde 3-phosphate | cytosol | 5.3.1.1 | NP_662330.1 or NP_663096.1 | -
Glyceraldehyde-3-phosphate dehydrogenase | Glyceraldehyde 3-phosphate + NAD+ + Phosphate <-> 3-Phospho-D-glyceroyl phosphate + H+ + NADH | cytosol | 1.2.1.59 | NP_662365.1 | -
Phosphoglycerate kinase | 3-Phospho-D-glycerate + ATP <-> 3-Phospho-D-glyceroyl phosphate + ADP | cytosol | 2.7.2.3 | NP_663096.1 | -
Fructose-bisphosphatase | D-Fructose 1,6-bisphosphate + H2O -> D-Fructose 6-phosphate + Phosphate | cytosol | 3.1.3.11 | NP_661262.1 or NP_662316.1 | -
PEPCK re | GTP + Oxaloacetate -> CO2 + GDP + Phosphoenolpyruvate | cytosol | 4.1.1.32 | NP_663106.1 | -
Phosphoglycerate mutase | D-Glycerate 2-phosphate <-> 3-Phospho-D-glycerate | cytosol | 5.4.2.12 | NP_661303.1 | -
Glycogen phosphorylase | Glycogen + Phosphate -> D-Glucose 1-phosphate | cytosol | - | NP_662479.1 | -
Glucose-1-phosphate adenylyltransferase | ATP + D-Glucose 1-phosphate + H+ -> ADPglucose + Diphosphate | cytosol | 2.7.7.27 | - | -
Glycogen synthase (ADPGlc) | ADPglucose -> ADP + Glycogen + H+ | cytosol | 2.4.1.21 | NP_661448.1 or NP_662888.1 | -

Genes: NP_661051.1, NP_661944.1, NP_662652.1, NP_661262.1, NP_662316.1, NP_662365.1, NP_662838.1, NP_662479.1, NP_661448.1, NP_662888.1, NP_662883.1, NP_663106.1, NP_661154.1, NP_661881.1, NP_663096.1, NP_661303.1, NP_662511.1, NP_662992.1, NP_662330.1

Subsystem: Glycolysis / Gluconeogenesis